Organism: Hyphomicrobium denitrificans ATCC 51888. Proteins placed by automatic annotation (unreviewed entries).

Member: ethanolamine ammonia-lyase (EC 4.3.1.7). Genes: eutC (Hden_1062, D8JV60), eutB (Hden_1063, D8JV61)
  ethanolamine = acetaldehyde + NH4(+) [RHEA:15313]

Pathway: ethanolamine degradation (amine and polyamine degradation) in Hyphomicrobium denitrificans ATCC 51888.
